Inositol phosphate metabolism in Solibaculum mannosilyticum
Subsystem of 2751154.3 (emmamglass/ProbioticsAndWomensHealth), a genome-scale metabolic model of Solibaculum mannosilyticum. It holds 3 reactions and 2 genes.
The model file names no subsystems; reactions are grouped by the subsystem or pathway that their identifiers have in BiGG, VMH, KEGG or MetaCyc, so a group may be only a fragment of its pathway.
Gene identifiers with a prefix, such as eat:EAT1b_2794, appear to be sequence matches in KEGG and can belong to other species.

1. 1D-myo-Inositol 1-phosphate phosphohydrolase, EC 3.1.3.25
   Inositol 1-phosphate + H2O -> Phosphate + L-Inositol  (cytosol)
   Genes: eat:EAT1b_2794

2. 1D-myo-Inositol 4-phosphate phosphohydrolase, EC 3.1.3.25
   Inositol 4-phosphate + H2O -> Phosphate + L-Inositol  (cytosol)
   Genes: eat:EAT1b_2794

3. 2,4,6/3,5-Pentahydroxycyclohexanone hydro-lyase, EC 4.2.1.44
   2-Inosose -> DKDI + H2O  (cytosol)
   Genes: pao:Pat9b_4547

Genes: eat:EAT1b_2794, pao:Pat9b_4547